# Multi-process regulation > Rop-GTPase regulatory system > ROP GTPase effector activities > GTPase effector (RIC)

Organism: Zea mays
Source: MapMan bin assignment (PLAZA 5.0)

Genes assigned to this bin (16):
- LOC100281859 (uncharacterized 100281859)
- LOC100284476 (uncharacterized LOC100284476)
- LOC100285272 (uncharacterized LOC100285272)
- LOC100285421 (Wiscott-Aldrich syndrome, C-terminal)
- LOC103626652 (CRIB domain-containing protein RIC10)
- LOC103641106 (CRIB domain-containing protein RIC10)
- LOC103652930 (uncharacterized LOC103652930)
- LOC103654132 (CRIB domain-containing protein RIC5)
- LOC103654898 (CRIB domain-containing protein RIC10)
- Zm00001eb069710
- Zm00001eb069780
- Zm00001eb069850
- Zm00001eb069920
- Zm00001eb069990
- Zm00001eb258430
- Zm00001eb364700

Identifier: 27.4.5.2
Parent bin: Multi-process regulation > Rop-GTPase regulatory system > ROP GTPase effector activities
